A KEGG organism pathway
Organism: Spirosoma taeanense (Prokaryotes > Bacteria > Bacteroidota > Spirosoma)
The steps and any description are KEGG's general ones. This genome's genes are matched to them by orthology.
Only part of this genome's gene assignments is listed here.

Reactions
2-Oxo-2,3-dihydrofuran-5-acetate => 3-Oxoadipate. 2-Oxo-2,3-dihydrofuran-5-acetate + H2O <=> 3-Oxoadipate (R02991, EC 3.1.1.24). Catalysed by 3-oxoadipate enol-lactonase: HNV11_19405.
Catechol => 2-Hydroxymuconate semialdehyde. Catechol + Oxygen <=> 2-Hydroxymuconate semialdehyde (R00816, EC 1.13.11.2). Catalysed by catechol 2,3-dioxygenase: HNV11_21515.
3-Oxoadipyl-CoA => Succinyl-CoA + Acetyl-CoA. Succinyl-CoA + Acetyl-CoA <=> CoA + 3-Oxoadipyl-CoA (R00829, EC 2.3.1.16). Catalysed by acetyl-CoA acyltransferase: HNV11_21065.
3,4-Dihydroxybenzoate => 3-Carboxy-cis,cis-muconate. 3,4-Dihydroxybenzoate + Oxygen <=> 3-Carboxy-cis,cis-muconate (R01631, EC 1.13.11.3). Catalysed by protocatechuate 3,4-dioxygenase, beta subunit: HNV11_08695, HNV11_10425.
2-Carboxy-2,5-dihydro-5-oxofuran-2-acetate <=> 2-Oxo-2,3-dihydrofuran-5-acetate. 2-Carboxy-2,5-dihydro-5-oxofuran-2-acetate <=> 2-Oxo-2,3-dihydrofuran-5-acetate + CO2 (R03470, EC 4.1.1.44). Catalysed by 4-carboxymuconolactone decarboxylase: HNV11_09355, HNV11_09400.
3-Hydroxypimeloyl-CoA => 3-Oxopimeloyl-CoA. 3-Hydroxypimeloyl-CoA + NAD+ <=> 3-Oxopimeloyl-CoA + NADH + H+ (R05305, EC 1.1.1.35). Catalysed by 3-hydroxyacyl-CoA dehydrogenase / enoyl-CoA hydratase / 3-hydroxybutyryl-CoA epimerase: HNV11_01970; 3-hydroxyacyl-CoA dehydrogenase: HNV11_01060.
3-Oxopimeloyl-CoA => Glutaryl-CoA. 3-Oxopimeloyl-CoA + CoA <=> Glutaryl-CoA + Acetyl-CoA (R05586, EC 2.3.1.16). Catalysed by acetyl-CoA acyltransferase: HNV11_21065.
Glutaryl-CoA => Crotonoyl-CoA. Glutaryl-CoA + Electron-transferring flavoprotein <=> Crotonoyl-CoA + Reduced electron-transferring flavoprotein + CO2 (R02488, EC 1.3.8.6). Catalysed by glutaryl-CoA dehydrogenase: HNV11_12250.
Crotonoyl-CoA => (S)-3-Hydroxybutanoyl-CoA. (S)-3-Hydroxybutanoyl-CoA <=> Crotonoyl-CoA + H2O (R03026, EC 4.2.1.17). Catalysed by 3-hydroxyacyl-CoA dehydrogenase / enoyl-CoA hydratase / 3-hydroxybutyryl-CoA epimerase: HNV11_01970.
Acetoacetyl-CoA => Acetyl-CoA. 2 Acetyl-CoA <=> CoA + Acetoacetyl-CoA (R00238, EC 2.3.1.16, 2.3.1.9). Catalysed by acetyl-CoA C-acetyltransferase: HNV11_01965, HNV11_16000; acetyl-CoA acyltransferase: HNV11_21065.
3-Sulfocatechol => 2-Hydroxymuconate. 3-Sulfocatechol + Oxygen + H2O <=> 2-Hydroxymuconate + Sulfite (R07795, EC 1.13.11.2). Catalysed by catechol 2,3-dioxygenase: HNV11_21515.

Name of this pathway: Benzoate degradation - Spirosoma taeanense
KEGG pathway stae00362
Class: Metabolism > Xenobiotics biodegradation and metabolism
